EMBL GEMs Nodularia spumigena CCY9414: Inorganic Ion Transport and Metabolism
Organism: Nodularia spumigena CCY9414
31 reactions and 37 genes.
The model file names no subsystems; reactions are grouped by the subsystem or pathway that their identifiers have in BiGG, VMH, KEGG or MetaCyc, so a group may be only a fragment of its pathway.

1. Calcium (Ca+2) transport out via proton antiport (periplasm) (CA2t3pp)
   Calcium [cytosol] + H+ [periplasm] -> H+ [cytosol] + Calcium [periplasm]
   Genes: WP_017804068.1

2. Calcium / sodium antiporter (1:1) (CAt6pp)
   Calcium [cytosol] + Sodium [periplasm] <-> Sodium [cytosol] + Calcium [periplasm]
   Genes: WP_042202240.1

3. Chloride transport out via proton antiport (2:1) (periplasm) (CLt3_2pp)
   H+ [cytosol] + 2 Chloride [periplasm] -> 2 Chloride [cytosol] + H+ [periplasm]
   Genes: WP_006195704.1

4. Copper (Cu+2) ABC transporter (periplasm) (CU2abcpp), EC 3.6.3.4
   ATP [cytosol] + Cu2+ [cytosol] + H2O [cytosol] -> ADP [cytosol] + H+ [cytosol] + Phosphate [cytosol] + Cu2+ [periplasm]
   Genes: WP_006195772.1

5. Iron (II) transport via ABC system (periplasm) (FE2abcpp)
   ATP [cytosol] + H2O [cytosol] + Fe2+ [periplasm] -> ADP [cytosol] + Fe2+ [cytosol] + H+ [cytosol] + Phosphate [cytosol]
   Genes: WP_006195218.1 or WP_006197240.1

6. Fe-enterobactin transport via ABC system (periplasm) (FEENTERabcpp), EC 3.6.3.34
   ATP [cytosol] + H2O [cytosol] + Fe-enterobactin [periplasm] -> ADP [cytosol] + Fe-enterobactin [cytosol] + H+ [cytosol] + Phosphate [cytosol]

7. Fe-enterobactin reduction (Fe(III)-unloading) (FEENTERR1)
   FADH2 + 2 Fe-enterobactin -> 2 Enterochelin + FAD + 2 Fe2+ + 2 H+  (cytosol)

8. Enterochelin transport (secretion periplasm) (FEENTERtex)
   Enterochelin [periplasm] + H+ [periplasm] -> H+ [cytosol] + Enterochelin [extracellular space]
   Genes: WP_006198952.1

9. Ferroxidase (FEROpp), EC 1.16.3.1
   4 Fe2+ + 4 H+ + O2 -> 4 Fe3+ + 2 H2O  (periplasm)
   Genes: WP_006197061.1

10. Magnesium (Mg+2) ABC transporter (ubtake, periplasm) (MG2uabcpp), EC 3.6.3.2
   ATP [cytosol] + H2O [cytosol] + Magnesium [periplasm] -> ADP [cytosol] + H+ [cytosol] + Magnesium [cytosol] + Phosphate [cytosol]
   Genes: WP_006194081.1

11. Manganese (Mn+2) transport out via proton antiport (periplasm) (MN2t3pp)
   Mn2+ [cytosol] + H+ [periplasm] -> H+ [cytosol] + Mn2+ [periplasm]
   Genes: WP_006196828.1

12. Sodium transport out via proton antiport (cytoplasm to periplasm) (NAt3pp)
   Sodium [cytosol] + H+ [periplasm] -> H+ [cytosol] + Sodium [periplasm]
   Genes: WP_006194853.1 or WP_006195716.1 or WP_006196455.1 or WP_006198285.1

13. Ammonia reversible transport (periplasm) (NH4tpp)
   Ammonium [periplasm] <-> Ammonium [cytosol]
   Genes: none (spontaneous)

14. O2 transport via diffusion (periplasm) (O2tpp)
   O2 [periplasm] <-> O2 [cytosol]
   Genes: none (spontaneous)

15. Phosphate reversible transport via symport (periplasm) (PIt2rpp)
   H+ [periplasm] + Phosphate [periplasm] <-> H+ [cytosol] + Phosphate [cytosol]
   Genes: WP_006194303.1

16. Phosphate transport via ABC system (uptake, periplasm) (PIuabcpp), EC 3.6.3.27
   ATP [cytosol] + H2O [cytosol] + Phosphate [periplasm] -> ADP [cytosol] + H+ [cytosol] + 2 Phosphate [cytosol]
   Genes: (WP_006194664.1 and WP_006194665.1 and WP_006194666.1 and WP_006194667.1) or (WP_006198007.1 and WP_006198598.1 and WP_017804119.1 and WP_017804120.1) or (WP_006198598.1 and WP_006198599.1 and WP_017804119.1 and WP_017804120.1)

17. Salmochelin S4 Fe III transport via ABC system periplasm (SALCHS4FEabcpp)
   ATP [cytosol] + H2O [cytosol] + Salmochelin-S4-Fe-III [periplasm] -> ADP [cytosol] + H+ [cytosol] + Phosphate [cytosol] + Salmochelin-S4-Fe-III [cytosol]

18. Salmochelin S4 Fe III reduction Fe III unloading (SALCHS4FER1)
   FADH2 + 2 Salmochelin-S4-Fe-III -> FAD + 2 Fe2+ + 2 H+ + 2 Salmochelin-S4  (cytosol)

19. Salmochelin S4 transport secretion periplasm (SALCHS4tex)
   H+ [periplasm] + Salmochelin-S4 [periplasm] -> H+ [cytosol] + Salmochelin-S4 [extracellular space]

20. Sulfate transport via ABC system (periplasm) (SULabcpp), EC 3.6.3.25
   ATP [cytosol] + H2O [cytosol] + Sulfate [periplasm] -> ADP [cytosol] + H+ [cytosol] + Phosphate [cytosol] + Sulfate [cytosol]
   Genes: WP_006196644.1 and WP_006198445.1 and WP_006198446.1 and WP_006198447.1

21. Cadmium (Cd+2) transport out via proton antiport (periplasm) (CD2t3pp)
   Cadmium [cytosol] + H+ [periplasm] -> H+ [cytosol] + Cadmium [periplasm]
   Genes: WP_006196828.1

22. Cadmium (+2) transport in via permease (no H+) (CD2tpp)
   Cadmium [periplasm] -> Cadmium [cytosol]

23. Cobalt (Co+2) ABC transporter (periplasm) (COBALT2abcpp)
   ATP [cytosol] + Co2+ [cytosol] + H2O [cytosol] -> ADP [cytosol] + H+ [cytosol] + Phosphate [cytosol] + Co2+ [periplasm]
   Genes: WP_006195075.1

24. Cobalt transport in via permease (no H+) (COBALT2tpp)
   Co2+ [periplasm] -> Co2+ [cytosol]

25. Cobalt (Co+2) transport out via proton antiport (periplasm) (COBALT2t3pp)
   Co2+ [cytosol] + H+ [periplasm] -> H+ [cytosol] + Co2+ [periplasm]
   Genes: WP_006196828.1

26. Potassium transport in via proton symport (periplasm) (Kt2pp)
   H+ [periplasm] + Potassium [periplasm] -> H+ [cytosol] + Potassium [cytosol]
   Genes: WP_071839345.1 or (WP_006194210.1 and WP_006194211.1 and WP_017804171.1)

27. Potassium transport out via proton antiport (periplasm) (Kt3pp)
   Potassium [cytosol] + H+ [periplasm] -> H+ [cytosol] + Potassium [periplasm]
   Genes: WP_006196546.1

28. Nickle (Ni+2) transport out via proton antiport (periplasm) (NI2t3pp)
   Nickel [cytosol] + H+ [periplasm] -> H+ [cytosol] + Nickel [periplasm]
   Genes: WP_006196828.1

29. Nickel transport via ABC system (uptake, periplasm) (NI2uabcpp), EC 3.6.3.24
   ATP [cytosol] + H2O [cytosol] + Nickel [periplasm] -> ADP [cytosol] + H+ [cytosol] + Nickel [cytosol] + Phosphate [cytosol]
   Genes: WP_006199268.1 and WP_006199269.1 and WP_017804444.1

30. Zinc (Zn+2) transport out via proton antiport (periplasm) (ZN2t3pp)
   Zinc [cytosol] + H+ [periplasm] -> H+ [cytosol] + Zinc [periplasm]
   Genes: WP_006196828.1

31. Zinc transport in via permease (no H+) (ZN2tpp)
   Zinc [periplasm] -> Zinc [cytosol]